Cysteine biosynthesis in Rhodoplanes Z2-YC6860

Genome GCF_001579845.1 (Alphaproteobacteria); 7 of 8 orthologous groups present.

- CysN, Sulfate adenylyltransferase large subunit (COG2895; EC 2.7.7.4): RHPLAN_RS28000 (WP_068025207.1, 627 aa)
  sulfate + ATP + H(+) = adenosine 5'-phosphosulfate + diphosphate
- CysC, Adenylylsulfate kinase (COG0529; EC 2.7.1.25): RHPLAN_RS28000 (WP_068025207.1, 627 aa)
  adenosine 5'-phosphosulfate + ATP = 3'-phosphoadenylyl sulfate + ADP + H(+)
- CysH, Phosphoadenylyl sulfate (PAPS) reductase (COG0175; EC 1.8.4.8): RHPLAN_RS16830 (WP_084245065.1, 255 aa), RHPLAN_RS27995 (WP_257730307.1, 307 aa)
  [thioredoxin]-disulfide + sulfite + adenosine 3',5'-bisphosphate + 2 H(+) = [thioredoxin]-dithiol + 3'-phosphoadenylyl sulfate
- CysJ, Sulfite reductase alpha subunit (flavoprotein) (COG0369; EC 1.8.1.2): RHPLAN_RS28975 (WP_068025675.1, 535 aa)
  hydrogen sulfide + 3 NADP(+) + 3 H2O = sulfite + 3 NADPH + 4 H(+)
- CysI, Sulfite reductase beta subunit (hemoprotein) (COG0155; EC 1.8.1.2): RHPLAN_RS16850 (WP_068020076.1, 552 aa), RHPLAN_RS29610 (WP_068025984.1, 414 aa)
  hydrogen sulfide + 3 NADP(+) + 3 H2O = sulfite + 3 NADPH + 4 H(+)
- CysE, Serine acetyltransferase (COG1045; EC 2.3.1.30): RHPLAN_RS23300 (WP_068022628.1, 271 aa)
  L-serine + acetyl-CoA = O-acetyl-L-serine + CoA
- CysK, Cysteine synthase (COG0031; EC 2.5.1.47): RHPLAN_RS18130 (WP_068020478.1, 346 aa)
  O-acetyl-L-serine + hydrogen sulfide = L-cysteine + acetate
Not found in this genome: MET3 (COG2046)
